Organism: Acetivibrio mesophilus. Proteins placed by automatic annotation (unreviewed entries).

Sub-pathway: FAD from FMN
Step 1 of 1: FAD synthase (EC 2.7.7.2); riboflavin kinase (EC 2.7.1.26). Genes: EFD62_05725 (A0A4Q0IA19)
  FMN + ATP + H(+) = FAD + diphosphate [RHEA:17237]
  riboflavin + ATP = FMN + ADP + H(+) [RHEA:14357]

Pathway: FAD biosynthesis (cofactor biosynthesis) in Acetivibrio mesophilus.
